# Rickettsia rickettsii str. Hino

Carbohydrate-active enzymes of this genome, by CAZy family (locus or protein name [GenBank protein]).
Taxonomy ID: 1105100
Lineage: cellular organisms; Bacteria; Pseudomonadati; Pseudomonadota; Alphaproteobacteria; Rickettsiales; Rickettsiaceae; Rickettsieae; Rickettsia; spotted fever group; Rickettsia rickettsii
Glycoside Hydrolases (GH) in 4 proteins; GlycosylTransferases (GT) in 11 proteins; Carbohydrate Esterases (CE) in 1 proteins

GH3
  RPJ_06050 [AFB28039.1]
GH23
  RPJ_03065 [AFB27535.1]
GH24
  RPJ_07140 (fragment) [AFB28228.1]
GHnc
  RPJ_04315 [AFB27754.1]
GT2
  RPJ_03490 [AFB27612.1]
  RPJ_01635 [AFB27270.1]
GT2+GT2
  RPJ_02585 [AFB27446.1]
GT4
  RPJ_03215 [AFB27561.1]
  RPJ_02605 [AFB27450.1]
GT19
  RPJ_02460 (LpxB) [AFB27423.1]
GT28
  RPJ_03135 (MurG) [AFB27549.1]
GT30
  RPJ_00680 [AFB27092.1]
GT51
  RPJ_06810 [AFB28174.1]
GT119
  RPJ_02125 [AFB27358.1]
  RPJ_03130 [AFB27548.1]
CE11
  RPJ_01905 (LpxC) [AFB27322.1]